Cell cycle organisation > mitosis and meiosis > meiotic recombination > DNA strand exchange > RPA presynaptic filament assembly factor complex > component RPA1
Miscanthus sinensis, MapMan bin assignment (PLAZA 5.0)

Identifier: 13.3.5.4.4.1
Parent bin: Cell cycle organisation > mitosis and meiosis > meiotic recombination > DNA strand exchange > RPA presynaptic filament assembly factor complex

Genes assigned to this bin (9):
- Misin16G007300
- Misin08G140400
- MisinT487800
- Misin07G510100
- Misin07G375900
- Misin02G431300
- Misin01G437800
- Misin08G291000
- Misin16G007200
